Organism: Methylococcus capsulatus
Category: Metabolite Pathway / Metabolic
Propagated by homology from SMP0000993

Summary
The pathway starts with a 3-phosphoglyceric acid interacting with an NAD driven D-3-phosphoglycerate dehydrogenase / α-ketoglutarate reductase resulting in an NADH, a hydrogen ion and a phosphohydroxypyruvic acid. This compound then interacts with an L-glutamic acid through a 3-phosphoserine aminotransferase / phosphohydroxythreonine aminotransferase resulting in a oxoglutaric acid and a DL-D-phosphoserine. The latter compound then interacts with a water molecule through a phosphoserine phosphatase resulting in a phosphate and an L-serine. The L-serine interacts with an acetyl-coa through a serine acetyltransferase resulting in a release of a Coenzyme A and a O-Acetylserine. The O-acetylserine then interacts with a hydrogen sulfide through a O-acetylserine sulfhydrylase A resulting in an acetic acid, a hydrogen ion and an L-cysteine

Reactions among these elements
1. DL-O-Phosphoserine + Water => Phosphate + L-Serine; catalysed by phosphoserine phosphatase
2. L-Serine + Acetyl-CoA => Coenzyme A + O-Acetylserine; catalysed by serine acetyltransferase, Serine acetyltransferase
3. O-Acetylserine + Hydrogen sulfide => Hydrogen Ion + Acetic acid + L-Cysteine; catalysed by cysteine synthase
4. O-Acetylserine => Hydrogen Ion + Acetic acid + L-Cysteine; catalysed by cysteine synthase

Proteins
Phosphoserine aminotransferase; Phosphoserine phosphatase; Serine acetyltransferase; 3-oxoacyl-[acyl-carrier-protein] reductase; Cysteine synthase

Genes in the diagram
gyaR, serC, serB, cysE, fabG

Compounds and other labels in the diagram
2-Aminomalonate semialdehyde; 3-Phosphoglyceric acid; Acetic acid; Acetyl-CoA; Coenzyme A; DL-O-Phosphoserine; Hydrogen Ion; Hydrogen sulfide; L-Cysteine; L-Glutamic acid; L-Serine; NAD; NADH; NADP; NADPH; O-Acetylserine; Oxoglutaric acid; Phosphate; Phosphohydroxypyruvic acid; Water

Pathway: Secondary Metabolites: Cysteine Biosynthesis from Serine (SMP0463715)